Organism: Fragaria vesca
Source: MapMan bin assignment (PLAZA 5.0)

Genes assigned to this bin (1):
- FvH4_7g04530

MapMan bin: Protein translocation > nucleus > nucleocytoplasmic transport > cargo receptor activities > export karyopherin (XPO7)
Identifier: 23.5.1.2.14
Parent bin: Protein translocation > nucleus > nucleocytoplasmic transport > cargo receptor activities
